Pathway: Phosphotransferase system (PTS) - Endozoicomonas sp. SCSIO W0465
KEGG pathway enw02060
Organism: Endozoicomonas sp. SCSIO W0465 (Prokaryotes > Bacteria > other Gammaproteobacteria > Endozoicomonas)
Genes are placed on KEGG's reference pathway by orthology. The organism may not use every step.
Class: Environmental Information Processing > Membrane transport

[Interactions and regulation (reference wiring, genes placed by orthology)]
* D-Glucose is linked to the complex of crr + ptsG (relation type not given).
* The complex of crr + ptsG is linked to D-Glucose 6-phosphate (relation type not given).
* N-Acetyl-D-glucosamine is linked to nagE (relation type not given).
* nagE is linked to N-Acetyl-D-glucosamine 6-phosphate (relation type not given).
* Maltose/D-Glucose is linked to crr (relation type not given).
* crr is linked to Maltose 6'-phosphate/D-Glucose 6-phosphate (relation type not given).
* ptsP activates MJO57_08775 [ptsO] by phosphorylation.
* MJO57_08775 [ptsO] activates MJO57_08760 [ptsN] by phosphorylation.
* Arbutin/Salicin/Cellobiose is linked to crr (relation type not given).
* crr is linked to Arbutin 6-phosphate/Salicin 6-phosphate/6-Phospho-beta-D-glucosyl-(1,4)-D-glucose (relation type not given).
* Nitrogen is linked to MJO57_08760 [ptsN] (relation type not given).
* alpha,alpha-Trehalose is linked to crr (relation type not given).
* crr is linked to alpha,alpha'-Trehalose 6-phosphate (relation type not given).
* N-Acetylmuramate is linked to crr (relation type not given).
* crr is linked to N-Acetylmuramic acid 6-phosphate (relation type not given).
* Cellobiose/Chitobiose is linked to the complex of MJO57_08600 [celB] + MJO57_08595 [celA] + MJO57_08605 [celC] (relation type not given).
* The complex of MJO57_08600 [celB] + MJO57_08595 [celA] + MJO57_08605 [celC] is linked to N,N'-Diacetylchitobiose 6'-phosphate/6-Phospho-beta-D-glucosyl-(1,4)-D-glucose (relation type not given).

[Genes]
* crr (MJO57_26835): PTS glucose transporter subunit IIA [K02777; EC 2.7.1.-]
* ptsG (MJO57_26845): PTS glucose transporter subunit IIBC [K02779; EC 2.7.1.199]
* nagE (MJO57_31385): N-acetylglucosamine-specific PTS transporter subunit IIBC [K02804; EC 2.7.1.193]
* MJO57_08605: PTS lactose/cellobiose transporter subunit IIA [K02759; EC 2.7.1.196, 2.7.1.205]
* MJO57_08595: PTS sugar transporter subunit IIB [K02760; EC 2.7.1.196, 2.7.1.205]
* MJO57_08600: PTS sugar transporter subunit IIC [K02761]
* ptsP (MJO57_31380): phosphoenolpyruvate--protein phosphotransferase [K23993; EC 2.7.3.9, 2.7.1.202]
* ptsP (MJO57_31465): phosphoenolpyruvate--protein phosphotransferase [K08484; EC 2.7.3.9]
* MJO57_08775: HPr family phosphocarrier protein [K08485]
* MJO57_08760: PTS sugar transporter subunit IIA [K02806; EC 2.7.1.-]
